Pathway: Pentose and glucuronate interconversions - Halomonas qinghailakensis
KEGG pathway hqn00040
Organism: Halomonas qinghailakensis (Prokaryotes > Bacteria > other Gammaproteobacteria > Halomonas)
Genes are placed on KEGG's reference pathway by orthology. The organism may not use every step.
Only part of this genome's gene assignments is listed here.
Class: Metabolism > Carbohydrate metabolism

## Reactions
2,5-Dioxopentanoate => 2-Oxoglutarate. 2,5-Dioxopentanoate + NAD+ + H2O <=> 2-Oxoglutarate + NADH + H+ (R11768, EC 1.2.1.-). Catalysed by alpha-ketoglutaric semialdehyde dehydrogenase: M0220_03610.
D-Ribulose 5-phosphate <=> D-Xylulose 5-phosphate (R01529, EC 5.1.3.1). Catalysed by ribulose-phosphate 3-epimerase: rpe (M0220_01960).
